Lipid A biosynthesis in Thalassomonas viridans XOM25

Genome GCF_000948985.2 (Gammaproteobacteria); 9 of 9 orthologous groups present.

- LpxA, Acyl-[acyl carrier protein]--UDP-N-acetylglucosamine O-acyltransferase (COG1043; EC 2.3.1.129): SG34_RS08630 (WP_044841469.1, 256 aa)
  a (3R)-hydroxyacyl-[ACP] + UDP-N-acetyl-alpha-D-glucosamine = a UDP-3-O-[(3R)-3-hydroxyacyl]-N-acetyl-alpha-D-glucosamine + holo-[ACP]
- LpxC, UDP-3-O-acyl-N-acetylglucosamine deacetylase (COG0774; EC 3.5.1.108): SG34_RS03635 (WP_044840516.1, 305 aa)
  a UDP-3-O-[(3R)-3-hydroxyacyl]-N-acetyl-alpha-D-glucosamine + H2O = a UDP-3-O-[(3R)-3-hydroxyacyl]-alpha-D-glucosamine + acetate
- LpxD, UDP-3-O-[3-hydroxymyristoyl] glucosamine N-acyltransferase (COG1044; EC 2.3.1.191): SG34_RS08620 (WP_044841467.1, 341 aa)
  a UDP-3-O-[(3R)-3-hydroxyacyl]-alpha-D-glucosamine + a (3R)-hydroxyacyl-[ACP] = a UDP-2-N,3-O-bis[(3R)-3-hydroxyacyl]-alpha-D-glucosamine + holo-[ACP] + H(+)
- LpxB, Lipid A disaccharide synthetase (COG0763; EC 2.4.1.182): SG34_RS08635 (WP_044841470.1, 389 aa)
  a lipid X + a UDP-2-N,3-O-bis[(3R)-3-hydroxyacyl]-alpha-D-glucosamine = a lipid A disaccharide + UDP + H(+)
- LpxK, Tetraacyldisaccharide-1-P 4'-kinase (Lipid A 4'-kinase) (COG1663; EC 2.7.1.130): SG34_RS20930 (WP_044842134.1, 344 aa)
  a lipid A disaccharide + ATP = a lipid IVA + ADP + H(+)
- KdsA, 3-deoxy-D-manno-octulosonic acid (KDO) 8-phosphate synthase (COG2877; EC 2.5.1.55): SG34_RS08435 (WP_044839337.1, 281 aa)
  D-arabinose 5-phosphate + phosphoenolpyruvate + H2O = 3-deoxy-alpha-D-manno-2-octulosonate-8-phosphate + phosphate
- KdsB, CMP-2-keto-3-deoxyoctulosonic acid synthetase (COG1212; EC 2.7.7.38): SG34_RS20920 (WP_044842132.1, 256 aa)
  3-deoxy-alpha-D-manno-oct-2-ulosonate + CTP = CMP-3-deoxy-beta-D-manno-octulosonate + diphosphate
- KdtA, 3-deoxy-D-manno-octulosonic-acid transferase (COG1519; EC 2.4.99.12;EC 2.4.99.13): SG34_RS01120 (WP_053046568.1, 432 aa)
  a lipid IVA + CMP-3-deoxy-beta-D-manno-octulosonate = an alpha-Kdo-(2->6)-lipid IVA + CMP + H(+); an alpha-Kdo-(2->6)-lipid IVA + CMP-3-deoxy-beta-D-manno-octulosonate = an alpha-Kdo-(2->4)-alpha-Kdo-(2->6)-lipid IVA + CMP + H(+)
- LpxP, Palmitoleoyl-ACP: Kdo2-lipid-IV acyltransferase (COG1560; EC 2.3.1.242): SG34_RS23325 (WP_044836872.1, 311 aa)
  (9Z)-hexadecenoyl-[ACP] + alpha-Kdo-(2->4)-alpha-Kdo-(2->6)-lipid IVA (E. coli) = (9Z)-hexadecenoyl-(Kdo)2-lipid IVA (E. coli) + holo-[ACP]
